Malonyl-CoA biosynthesis in Mesocricetibacter intestinalis

Class: Lipid metabolism. Proteins placed by automatic annotation (unreviewed entries).

Sub-pathway: malonyl-CoA from acetyl-CoA
Step 1 of 1: biotin carboxylase (EC 6.3.4.14). Genes: EDC45_1085 (A0A4V3D9P2)
  N(6)-biotinyl-L-lysyl-[protein] + hydrogencarbonate + ATP = N(6)-carboxybiotinyl-L-lysyl-[protein] + ADP + phosphate + H(+) [RHEA:13501]
Step 1 of 1: acetyl-CoA carboxytransferase (EC 2.1.3.15). Genes: accA (EDC45_0106, A0A4R6VB50), accD (EDC45_0830, A0A4R6VET3)
  N(6)-carboxybiotinyl-L-lysyl-[protein] + acetyl-CoA = N(6)-biotinyl-L-lysyl-[protein] + malonyl-CoA [RHEA:54728]
